Organism: Pseudacidovorax intermedius. Proteins placed by automatic annotation (unreviewed entries).

Sub-pathway: CDP-diacylglycerol from sn-glycerol 3-phosphate
Step 3 of 3: phosphatidate cytidylyltransferase (EC 2.7.7.41). Genes: NS331_08280 (A0A147H059), DFR41_109159 (A0A370FAL0)
  a 1,2-diacyl-sn-glycero-3-phosphate + CTP + H(+) = a CDP-1,2-diacyl-sn-glycerol + diphosphate [RHEA:16229]

Pathway: CDP-diacylglycerol biosynthesis (phospholipid metabolism) in Pseudacidovorax intermedius.
